Tetrahydrofolate interconversion in Candidatus Methanodesulfokora washburnensis

Class: One-carbon metabolism. Proteins placed by automatic annotation (unreviewed entries).

Other members. Genes: D6D85_02635 (A0A3R9PMG0)
